MapMan bin: Chromatin organisation > post-translational histone modification > histone lysine methylation > class-IV histone methyltransferase (ATXR)
Species: Asparagus officinalis
Database: MapMan bin assignment (PLAZA 5.0)
Identifier: 12.3.3.5
Parent bin: Chromatin organisation > post-translational histone modification > histone lysine methylation

Genes assigned to this bin (2):
- evm.TU.AsparagusV1_09.142.V1.1
- evm.TU.AsparagusV1_08.409.V1.1
